# Benzoate degradation - Roseovarius mucosus
KEGG pathway rmm00362
Organism: Roseovarius mucosus (Prokaryotes > Bacteria > Alphaproteobacteria > Roseovarius)
Genes are placed on KEGG's reference pathway by orthology. The organism may not use every step.
Class: Metabolism > Xenobiotics biodegradation and metabolism

Catechol ortho-cleavage, catechol => 3-oxoadipate (module M00568, partly present):
1) Catechol => cis,cis-Muconate. Catechol + Oxygen <=> cis,cis-Muconate (R00817, EC 1.13.11.1). Catalysed by catechol 1,2-dioxygenase: npcC (ROSMUCSMR3_03755).
2) cis,cis-Muconate <=> (S)-5-Oxo-2,5-dihydrofuran-2-acetate (R06989, EC 5.5.1.1). Catalysed by muconate cycloisomerase: catB (ROSMUCSMR3_03740).
3) (S)-5-Oxo-2,5-dihydrofuran-2-acetate <=> 2-Oxo-2,3-dihydrofuran-5-acetate. Reaction R06990. No gene is listed for this step.
4) 2-Oxo-2,3-dihydrofuran-5-acetate => 3-Oxoadipate. 2-Oxo-2,3-dihydrofuran-5-acetate + H2O <=> 3-Oxoadipate (R02991, EC 3.1.1.24). Catalysed by 3-oxoadipate enol-lactonase: catD (ROSMUCSMR3_01109).

Further reactions:
- Cyclohexane-1-carboxylate => trans-4-Hydroxycyclohexanecarboxylate. Cyclohexane-1-carboxylate + 2 Reduced ferredoxin + Oxygen + 2 H+ <=> trans-4-Hydroxycyclohexanecarboxylate + 2 Oxidized ferredoxin + H2O (R13327, EC 1.14.15.40). Catalysed by 3-phenylpropionate/trans-cinnamate dioxygenase ferredoxin reductase component: thcD (ROSMUCSMR3_02975); ferredoxin, 2Fe-2S: fdxE (ROSMUCSMR3_00986).
- Catechol => 2-Hydroxymuconate semialdehyde. Catechol + Oxygen <=> 2-Hydroxymuconate semialdehyde (R00816, EC 1.13.11.2). Catalysed by catechol 2,3-dioxygenase: catE (ROSMUCSMR3_02153).
- 2-Hydroxy-2,4-pentadienoate => 4-Hydroxy-2-oxopentanoate. 2-Hydroxy-2,4-pentadienoate + H2O <=> 4-Hydroxy-2-oxopentanoate (R02601, EC 4.2.1.80). Catalysed by 2-keto-4-pentenoate hydratase: ROSMUCSMR3_01941.
- 3-Oxoadipate => Succinyl-CoA. 3-Oxoadipate + Acetyl-CoA <=> Acetoacetate + Succinyl-CoA (R13360, EC 2.3.1.318). Catalysed by 3-oxoadipate:acetyl-CoA acetyltransferase: kce (ROSMUCSMR3_03759).
- 2-Carboxy-2,5-dihydro-5-oxofuran-2-acetate <=> 2-Oxo-2,3-dihydrofuran-5-acetate. 2-Carboxy-2,5-dihydro-5-oxofuran-2-acetate <=> 2-Oxo-2,3-dihydrofuran-5-acetate + CO2 (R03470, EC 4.1.1.44). Catalysed by 4-carboxymuconolactone decarboxylase: ROSMUCSMR3_00220, ROSMUCSMR3_01195.
- 3-Hydroxypimeloyl-CoA => 3-Oxopimeloyl-CoA. 3-Hydroxypimeloyl-CoA + NAD+ <=> 3-Oxopimeloyl-CoA + NADH + H+ (R05305, EC 1.1.1.35). Catalysed by 3-hydroxyacyl-CoA dehydrogenase / enoyl-CoA hydratase / 3-hydroxybutyryl-CoA epimerase: fadJ (ROSMUCSMR3_02392); 3-hydroxyacyl-CoA dehydrogenase: fadB (ROSMUCSMR3_03743).
- Glutaryl-CoA => Crotonoyl-CoA. Glutaryl-CoA + Electron-transferring flavoprotein <=> Crotonoyl-CoA + Reduced electron-transferring flavoprotein + CO2 (R02488, EC 1.3.8.6). Catalysed by glutaryl-CoA dehydrogenase: mmgC (ROSMUCSMR3_00145).
- Crotonoyl-CoA => (S)-3-Hydroxybutanoyl-CoA. (S)-3-Hydroxybutanoyl-CoA <=> Crotonoyl-CoA + H2O (R03026, EC 4.2.1.17). Catalysed by 3-hydroxyacyl-CoA dehydrogenase / enoyl-CoA hydratase / 3-hydroxybutyryl-CoA epimerase: fadJ.
- (S)-3-Hydroxybutanoyl-CoA => Acetoacetyl-CoA. (S)-3-Hydroxybutanoyl-CoA + NADP+ <=> Acetoacetyl-CoA + NADPH + H+ (R01976, EC 1.1.1.157). Catalysed by 3-hydroxybutyryl-CoA dehydrogenase: mmgB (ROSMUCSMR3_03245).
- Acetoacetyl-CoA => Acetyl-CoA. 2 Acetyl-CoA <=> CoA + Acetoacetyl-CoA (R00238, EC 2.3.1.9). Catalysed by acetyl-CoA C-acetyltransferase: bktB (ROSMUCSMR3_01845), phbA (ROSMUCSMR3_02368), fadA (ROSMUCSMR3_02391), thlA (ROSMUCSMR3_03092).
- 3-Sulfocatechol => 2-Hydroxymuconate. 3-Sulfocatechol + Oxygen + H2O <=> 2-Hydroxymuconate + Sulfite (R07795, EC 1.13.11.2). Catalysed by catechol 2,3-dioxygenase: catE.
- Benzoate => (1R,6S)-1,6-Dihydroxycyclohexa-2,4-diene-1-carboxylate. Benzoate + NADH + H+ + Oxygen <=> (1R,6S)-1,6-Dihydroxycyclohexa-2,4-diene-1-carboxylate + NAD+ (R05621, EC 1.14.12.10). Catalysed by benzoate/toluate 1,2-dioxygenase subunit alpha: cbdA (ROSMUCSMR3_03739); benzoate/toluate 1,2-dioxygenase subunit beta: cbdB (ROSMUCSMR3_03738); benzoate/toluate 1,2-dioxygenase reductase component: benC (ROSMUCSMR3_03737).
- (1R,6S)-1,6-Dihydroxycyclohexa-2,4-diene-1-carboxylate => Catechol. (1R,6S)-1,6-Dihydroxycyclohexa-2,4-diene-1-carboxylate + NAD+ <=> Catechol + NADH + CO2 + H+ (R00813, EC 1.3.1.25). Catalysed by dihydroxycyclohexadiene carboxylate dehydrogenase: lvr (ROSMUCSMR3_03736).
- Benzoate => (1R,6S)-1,6-Dihydroxycyclohexa-2,4-diene-1-carboxylate. Benzoate + NADPH + H+ + Oxygen <=> (1R,6S)-1,6-Dihydroxycyclohexa-2,4-diene-1-carboxylate + NADP+ (R05622, EC 1.14.12.10). Catalysed by benzoate/toluate 1,2-dioxygenase subunit alpha: cbdA; benzoate/toluate 1,2-dioxygenase subunit beta: cbdB; benzoate/toluate 1,2-dioxygenase reductase component: benC.

Compounds on the reference map, across all species:
Pyruvate; Acetyl-CoA; Oxaloacetate; Acetaldehyde; Catechol; Succinyl-CoA; Phenol; 4-Hydroxybenzoate; Benzoate; 2,3-Dihydroxybenzoate; 3,4-Dihydroxybenzoate; Acetoacetyl-CoA; Benzoyl-CoA; Glutaryl-CoA; Hydroquinone; 3-Hydroxybenzoate; 2-Hydroxy-2,4-pentadienoate; 2,5-Dihydroxybenzoate; 2-Hydroxymuconate semialdehyde; 3-Oxoadipate; Crotonoyl-CoA; Pimeloyl-CoA; (S)-3-Hydroxybutanoyl-CoA; 3-Carboxy-cis,cis-muconate; 2-Carboxy-2,5-dihydro-5-oxofuran-2-acetate; Benzene; Resorcinol; 2-Maleylacetate; 3-Oxoadipyl-CoA; Glutaconyl-1-CoA; cis,cis-Muconate; 2-Hydroxymuconate; 4-Methoxybenzoate; Benzene-1,2,4-triol; 4-Hydroxybenzoyl-CoA; gamma-Oxalocrotonate; 2-Oxo-2,3-dihydrofuran-5-acetate; 4-Hydroxy-2-oxopentanoate; 2-Pyrone-4,6-dicarboxylate; 3-Hydroxy-cis,cis-muconate; 4-Oxocyclohexanecarboxylate; cis-1,2-Dihydrobenzene-1,2-diol; 4-Carboxy-4-hydroxy-2-oxoadipate; (1E,3E)-4-Hydroxybuta-1,3-diene-1,2,4-tricarboxylate; trans-4-Hydroxycyclohexanecarboxylate; (1E)-4-Oxobut-1-ene-1,2,4-tricarboxylate; 3-Carboxy-2-hydroxymuconate semialdehyde; 4-Carboxy-2-hydroxymuconate semialdehyde; 3-Carboxy-2,5-dihydro-5-oxofuran-2-acetate; 2-Hydroxy-2-hydropyrone-4,6-dicarboxylate; Parapyruvate; 4-Methylene-2-oxoglutarate; (1R,6S)-1,6-Dihydroxycyclohexa-2,4-diene-1-carboxylate; Cyclohexa-1,5-diene-1-carbonyl-CoA; 2-Aminobenzenesulfonate; 3-Sulfocatechol; 3-Hydroxypimeloyl-CoA; 3-Oxopimeloyl-CoA; 6-Carboxyhex-2-enoyl-CoA; 6-Hydroxycyclohex-1-ene-1-carbonyl-CoA; Cyclohexa-2,5-diene-1-carbonyl-CoA; Cyclohexa-1,4-diene-1-carbonyl-CoA; Cyclohex-1-ene-1-carbonyl-CoA; 2-Hydroxycyclohexane-1-carbonyl-CoA; 2-Oxocyclohexane-1-carbonyl-CoA; 6-Oxocyclohex-1-ene-1-carbonyl-CoA; Cyclohexane-1-carboxylate; Cyclohexane-1-carbonyl-CoA; 5-Carboxy-2-pentenoyl-CoA; (S)-5-Oxo-2,5-dihydrofuran-2-acetate; 3,4-Didehydroadipyl-CoA; 3,4-Didehydroadipyl-CoA semialdehyde; 2,3-Epoxy-2,3-dihydrobenzoyl-CoA; 2,6-Dihydroxybenzoate; cis-4-Hydroxycyclohexane-1-carboxylate; 4-Oxocyclohex-2-ene-1-carboxylate; 4-Oxocyclohex-2,5-dienecarboxylate

Modules complete in this genome:
- Benzoate degradation, benzoate => catechol / methylbenzoate => methylcatechol (M00551)

Related pathways:
- Glycolysis / Gluconeogenesis; Citrate cycle (TCA cycle); Tyrosine metabolism; Phenylalanine metabolism; Chlorocyclohexane and chlorobenzene degradation; Aminobenzoate degradation; Folate biosynthesis
